Pentose phosphate pathway in Phytoactinopolyspora alkaliphila

Class: Carbohydrate degradation. Proteins placed by automatic annotation (unreviewed entries).

Sub-pathway: D-glyceraldehyde 3-phosphate and beta-D-fructose 6-phosphate from D-ribose 5-phosphate and D-xylulose 5-phosphate (non-oxidative stage)
Step 2 of 3: transaldolase (EC 2.2.1.2). Genes: tal (G1H11_01185, A0A6N9YFZ7)
  D-sedoheptulose 7-phosphate + D-glyceraldehyde 3-phosphate = D-erythrose 4-phosphate + beta-D-fructose 6-phosphate [RHEA:17053]

Sub-pathway: D-ribulose 5-phosphate from D-glucose 6-phosphate (oxidative stage)
Step 1 of 3: glucose-6-phosphate dehydrogenase (NADP(+)) (EC 1.1.1.49); glucose-6-phosphate dehydrogenase [NAD(P)(+)] (EC 1.1.1.363). Genes: zwf (G1H11_01175, A0A6N9YG29)
  D-glucose 6-phosphate + NADP(+) = 6-phospho-D-glucono-1,5-lactone + NADPH + H(+) [RHEA:15841]
Step 2 of 3: 6-phosphogluconolactonase (EC 3.1.1.31). Genes: pgl (G1H11_01165, A0A6N9YG37)
  6-phospho-D-glucono-1,5-lactone + H2O = 6-phospho-D-gluconate + H(+) [RHEA:12556]
Step 3 of 3: phosphogluconate dehydrogenase (NADP(+)-dependent, decarboxylating) (EC 1.1.1.44). Genes: gndA (G1H11_11655, A0A6N9YLX1)
  6-phospho-D-gluconate + NADP(+) = D-ribulose 5-phosphate + CO2 + NADPH [RHEA:10116]
